Galactose metabolism in Christiangramia sabulilitoris

Class: Carbohydrate metabolism. Proteins placed by automatic annotation (unreviewed entries).

Member: UDP-glucose--hexose-1-phosphate uridylyltransferase (EC 2.7.7.12). Genes: FGM01_07355 (A0A550I2L7)
  alpha-D-galactose 1-phosphate + UDP-alpha-D-glucose = alpha-D-glucose 1-phosphate + UDP-alpha-D-galactose [RHEA:13989]
Member: UDP-glucose 4-epimerase (EC 5.1.3.2). Genes: galE (FGM01_01285, A0A550I6E7)
  UDP-alpha-D-glucose = UDP-alpha-D-galactose [RHEA:22168]
